Organism: Rattus norvegicus (translated from human by orthology)
Evidence: text mining, prediction, high-throughput screens or automatic expansion of pathway diagrams; not curated as such by hand

Text-mined or predicted regulation:
1. A6HC66 regulates transcription of [this gene product] [HTRIdb, PAZAR, DoRothEA confidence D; PMID 19828020]
2. Transcription factors without a cited paper, each regulates transcription of [this gene product]: A0A8I5ZMQ8, Hnf4a [ENCODE-proximal, PAZAR, DoRothEA confidence D]; A6IQQ6, Nrf1, Zfx [ReMap, DoRothEA confidence D]; E2f4 [ARACNe-GTEx, PAZAR, DoRothEA confidence D]; Ets1, Foxa1, Prdm14, Tfap2c [PAZAR, DoRothEA confidence D]

Target: A6JS83
Identifier: A6JS83